L-homocysteine biosynthesis in Paramuricea clavata

Class: Amino-acid biosynthesis. Proteins placed by automatic annotation (unreviewed entries).

Sub-pathway: L-homocysteine from S-adenosyl-L-homocysteine
Step 1 of 1: adenosylhomocysteinase (EC 3.13.2.1). Genes: PACLA_8A007693 (A0A6S7G2G3)
  S-adenosyl-L-homocysteine + H2O = L-homocysteine + adenosine [RHEA:21708]
